Organism: Longispora fulva. Proteins placed by automatic annotation (unreviewed entries).

Sub-pathway: UDP-N-acetyl-alpha-D-glucosamine from N-acetyl-alpha-D-glucosamine 1-phosphate
Step 1 of 1: UDP-N-acetylglucosamine diphosphorylase (EC 2.7.7.23); glucosamine-1-phosphate N-acetyltransferase (EC 2.3.1.157). Genes: glmU (IW245_005190, A0A8J7KMC6)
  N-acetyl-alpha-D-glucosamine 1-phosphate + UTP + H(+) = UDP-N-acetyl-alpha-D-glucosamine + diphosphate [RHEA:13509]
  alpha-D-glucosamine 1-phosphate + acetyl-CoA = N-acetyl-alpha-D-glucosamine 1-phosphate + CoA + H(+) [RHEA:13725]

Pathway: UDP-N-acetyl-alpha-D-glucosamine biosynthesis (nucleotide-sugar biosynthesis) in Longispora fulva.
